Organism: Maritimibacter harenae. Proteins placed by automatic annotation (unreviewed entries).

Sub-pathway: 5-aminolevulinate from glycine
Step 1 of 1: 5-aminolevulinate synthase (EC 2.3.1.37). Genes: hemA (GQE99_09080, A0A845M434)
  succinyl-CoA + glycine + H(+) = 5-aminolevulinate + CO2 + CoA [RHEA:12921]

Sub-pathway: coproporphyrinogen-III from 5-aminolevulinate
Step 1 of 4: porphobilinogen synthase (EC 4.2.1.24). Genes: hemB (GQE99_12685, A0A845M4D4)
  2 5-aminolevulinate = porphobilinogen + 2 H2O + H(+) [RHEA:24064]
Step 2 of 4: hydroxymethylbilane synthase (EC 2.5.1.61). Genes: hemC (GQE99_10610, A0A845M1L8)
  4 porphobilinogen + H2O = hydroxymethylbilane + 4 NH4(+) [RHEA:13185]
Step 4 of 4: uroporphyrinogen decarboxylase (EC 4.1.1.37). Genes: hemE (GQE99_10615, A0A845M6V9)
  uroporphyrinogen III + 4 H(+) = coproporphyrinogen III + 4 CO2 [RHEA:19865]

Sub-pathway: protoporphyrinogen-IX from coproporphyrinogen-III (AdoMet route)
Step 1 of 1: coproporphyrinogen dehydrogenase (EC 1.3.98.3). Genes: hemN (GQE99_10600, A0A845M9B8)
  coproporphyrinogen III + 2 S-adenosyl-L-methionine = protoporphyrinogen IX + 2 5'-deoxyadenosine + 2 L-methionine + 2 CO2 [RHEA:15425]

Sub-pathway: protoporphyrin-IX from protoporphyrinogen-IX
Step 1 of 1. Genes: GQE99_05105 (A0A845M817)
  protoporphyrinogen IX + 3 A = protoporphyrin IX + 3 AH2 [RHEA:62000]

Pathway: protoporphyrin-IX biosynthesis (porphyrin-containing compound metabolism) in Maritimibacter harenae.
